Organism: Sorghum bicolor
Source: PlantRegMap
Method: promoter motif matches that lie in conserved elements or pass the FunTFBS conservation filter

Targets with a functional binding site (FunTFBS) (28):
Sobic.001G041600, Sobic.001G079300, Sobic.001G195700, Sobic.001G502400, Sobic.002G380400, Sobic.003G021700, Sobic.003G276300, Sobic.003G276400, Sobic.003G277300, Sobic.004G233900, Sobic.004G263500, Sobic.004G275900, Sobic.004G352200, Sobic.004G352301, Sobic.005G064700, Sobic.006G062500, Sobic.006G090400, Sobic.006G133100, Sobic.006G260500, Sobic.006G268500, Sobic.006G280400, Sobic.007G116600, Sobic.007G208300, Sobic.008G172700, Sobic.008G180900,
Sobic.009G207200, Sobic.009G207300, Sobic.010G030600

Targets with a motif in a conserved element (210):
Sobic.008G116100, Sobic.001G518200, Sobic.001G454100, Sobic.002G219400, Sobic.005G166100, Sobic.003G026900, Sobic.010G012300, Sobic.006G133300, Sobic.009G024400, Sobic.006G274700, Sobic.007G157500, Sobic.006G104400, Sobic.009G070033, Sobic.009G025500, Sobic.010G264200, Sobic.010G262466, Sobic.010G262500, Sobic.006G274800, Sobic.009G032400, Sobic.003G367100, Sobic.002G383700, Sobic.004G151300, Sobic.003G289900, Sobic.009G120100, Sobic.006G256100,
Sobic.006G191800, Sobic.001G481400, Sobic.007G189800, Sobic.005G121200, Sobic.004G056300, Sobic.009G046200, Sobic.003G322900, Sobic.001G393500, Sobic.010G123500, Sobic.002G403000, Sobic.007G033800, Sobic.004G300400, Sobic.001G193000, Sobic.006G034300, Sobic.001G347600, Sobic.006G029700, Sobic.004G275000, Sobic.008G118200, Sobic.003G398200, Sobic.001G104100, Sobic.002G157800, Sobic.010G267400, Sobic.002G115500, Sobic.001G093300, Sobic.008G081500,
Sobic.009G072100, Sobic.004G191700, Sobic.004G058000, Sobic.004G005000, Sobic.003G285300, Sobic.007G132900, Sobic.002G081300, Sobic.001G408200, Sobic.001G056800, Sobic.006G095200, Sobic.003G426900, Sobic.010G019000, Sobic.006G047000, Sobic.010G264450, Sobic.003G258100, Sobic.002G268100, Sobic.004G024600, Sobic.007G223500, Sobic.001G452500, Sobic.006G115800, Sobic.004G078800, Sobic.001G017900, Sobic.004G172700, Sobic.009G134000, Sobic.004G317100,
Sobic.006G148900, Sobic.003G106000, Sobic.008G188800, Sobic.007G020300, Sobic.009G054900, Sobic.005G041450, Sobic.009G165200, Sobic.003G049500, Sobic.004G234200, Sobic.004G340500, Sobic.010G132300, Sobic.005G156600, Sobic.006G248000, Sobic.008G035900, Sobic.006G263800, Sobic.004G039500, Sobic.004G269500, Sobic.003G095900, Sobic.001G431000, Sobic.001G485400, Sobic.003G353100, Sobic.007G171600, Sobic.004G238500, Sobic.004G037100, Sobic.003G330100,
Sobic.006G058600, Sobic.009G219100, Sobic.004G351200, Sobic.009G229700, Sobic.010G158766, Sobic.005G101400, Sobic.009G222100, Sobic.001G133800, Sobic.006G067600, Sobic.008G187500, Sobic.003G297100, Sobic.001G179680, Sobic.002G056900, Sobic.006G166500, Sobic.002G214400, Sobic.001G044400, Sobic.003G341100, Sobic.009G201600, Sobic.010G218200, Sobic.002G367900, Sobic.010G174500, Sobic.003G157300, Sobic.004G285700, Sobic.009G229600, Sobic.001G382100,
Sobic.004G203600, Sobic.001G248700, Sobic.006G173200, Sobic.003G374850, Sobic.004G060400, Sobic.003G310800, Sobic.010G241000, Sobic.002G198100, Sobic.009G046600, Sobic.001G421500, Sobic.001G110000, Sobic.007G051700, Sobic.004G193350, Sobic.003G299800, Sobic.006G129000, Sobic.007G078200, Sobic.002G314300, Sobic.002G170100, Sobic.004G193400, Sobic.005G005100, Sobic.002G329900, Sobic.003G105900, Sobic.009G130900, Sobic.003G345000, Sobic.001G435400,
Sobic.007G131800, Sobic.009G201500, Sobic.006G200000, Sobic.001G313200, Sobic.007G161500, Sobic.003G292200, Sobic.001G128600, Sobic.001G294400, Sobic.001G205900, Sobic.003G004500, Sobic.007G157600, Sobic.007G018900, Sobic.002G370500, Sobic.003G185900, Sobic.001G528300, Sobic.008G058100, Sobic.006G184300, Sobic.002G117500, Sobic.004G092700, Sobic.001G113900, Sobic.003G107700, Sobic.004G063100, Sobic.008G125700, Sobic.006G265800, Sobic.002G180000,
Sobic.007G173700, Sobic.003G435800, Sobic.005G201000, Sobic.001G421100, Sobic.001G509700, Sobic.006G107400, Sobic.008G040600, Sobic.004G253900, Sobic.003G249400, Sobic.001G088000, Sobic.001G428600, Sobic.001G529400, Sobic.002G338100, Sobic.010G194900, Sobic.006G140700, Sobic.001G415200, Sobic.005G166300, Sobic.010G247600, Sobic.004G255600, Sobic.004G035100, Sobic.007G029800, Sobic.002G033900, Sobic.004G343000, Sobic.003G054900, Sobic.004G041500,
Sobic.006G063900, Sobic.005G055400, Sobic.002G143700, Sobic.010G222900, Sobic.002G383300, Sobic.005G167800, Sobic.007G171500, Sobic.005G231500, Sobic.002G379866, Sobic.009G249200

Regulon: Sobic.003G363400 targets
